Transport, Outer Membrane Porin in Kluyvera ascorbata ATCC 33433 (part 1 of 2)
Subsystem of EMBL GEMs Kluyvera ascorbata ATCC 33433, a genome-scale metabolic model of Kluyvera ascorbata ATCC 33433. It holds 255 reactions and 19 genes.
The model file names no subsystems; reactions are grouped by the subsystem or pathway that their identifiers have in BiGG, VMH, KEGG or MetaCyc, so a group may be only a fragment of its pathway.

reaction | equation | compartment | EC | gene rule | PMID
(R)-Propane-1,2-diol transport via diffusion (extracellular to periplasm) | (R)-Propane-1,2-diol [extracellular space] <-> (R)-Propane-1,2-diol [periplasm] | several | - | WP_035892630.1 or WP_035895269.1 or WP_035896572.1 | -
23cAMP transport via diffusion (extracellular to periplasm) | 2',3'-Cyclic AMP [extracellular space] <-> 2',3'-Cyclic AMP [periplasm] | several | - | WP_035892416.1 or WP_035892630.1 or WP_035895269.1 or WP_035896572.1 or WP_072011410.1 | -
23cCMP transport via diffusion (extracellular to periplasm) | 2',3'-Cyclic CMP [extracellular space] <-> 2',3'-Cyclic CMP [periplasm] | several | - | WP_035892416.1 or WP_035892630.1 or WP_035895269.1 or WP_035896572.1 or WP_072011410.1 | -
23cGMP transport via diffusion (extracellular to periplasm) | 2',3'-Cyclic GMP [extracellular space] <-> 2',3'-Cyclic GMP [periplasm] | several | - | WP_035892416.1 or WP_035892630.1 or WP_035895269.1 or WP_035896572.1 or WP_072011410.1 | -
23cUMP transport via diffusion (extracellular to periplasm) | 2',3'-Cyclic UMP [extracellular space] <-> 2',3'-Cyclic UMP [periplasm] | several | - | WP_035892416.1 or WP_035892630.1 or WP_035895269.1 or WP_035896572.1 or WP_072011410.1 | -
Meso-2,6-Diaminoheptanedioate transport via diffusion (extracellular to periplasm) | Meso-2,6-Diaminoheptanedioate [extracellular space] <-> Meso-2,6-Diaminoheptanedioate [periplasm] | several | - | WP_035892416.1 or WP_035892630.1 or WP_035895269.1 or WP_035896572.1 or WP_072011410.1 | -
Dihydroxyphenylacetaldehyde transport via diffusion (extracellular to periplasm) | 3,4-Dihydroxyphenylacetaldehyde [extracellular space] <-> 3,4-Dihydroxyphenylacetaldehyde [periplasm] | several | - | WP_035892416.1 or WP_035892630.1 or WP_035895269.1 or WP_035896572.1 or WP_072011410.1 | -
3AMP transport via diffusion (extracellular to periplasm) | 3'-AMP [extracellular space] <-> 3'-AMP [periplasm] | several | - | WP_035892416.1 or WP_035892630.1 or WP_035895269.1 or WP_035896572.1 or WP_072011410.1 | -
3CMP transport via diffusion (extracellular to periplasm) | 3'-cmp [extracellular space] <-> 3'-cmp [periplasm] | several | - | WP_035892416.1 or WP_035892630.1 or WP_035895269.1 or WP_035896572.1 or WP_072011410.1 | -
3GMP transport via diffusion (extracellular to periplasm) | 3'-GMP [extracellular space] <-> 3'-GMP [periplasm] | several | - | WP_035892416.1 or WP_035892630.1 or WP_035895269.1 or WP_035896572.1 or WP_072011410.1 | -
3 hydroxyphenylacetic acid transport via diffusion extracellular to periplasm | 3 Hydroxyphenylacetic acid [extracellular space] <-> 3 Hydroxyphenylacetic acid [periplasm] | several | - | WP_035892630.1 or WP_035894024.1 or WP_035895269.1 or WP_035895641.1 or WP_035896572.1 or WP_035896775.1 | -
3-hydroxypropionate transport via diffusion (extracellular to periplasm) | 3-Hydroxypropanoate [extracellular space] <-> 3-Hydroxypropanoate [periplasm] | several | - | WP_035892630.1 or WP_035895269.1 or WP_035896572.1 | -
LalaDgluMdap (tripeptide) transport via diffusion (extracellular to periplasm) | L-alanine-D-glutamate-meso-2,6-diaminoheptanedioate [extracellular space] <-> L-alanine-D-glutamate-meso-2,6-diaminoheptanedioate [periplasm] | several | - | WP_035892416.1 or WP_035892630.1 or WP_035895269.1 or WP_035896572.1 or WP_072011410.1 | -
3UMP transport via diffusion (extracellular to periplasm) | 3'-UMP [extracellular space] <-> 3'-UMP [periplasm] | several | - | WP_035892416.1 or WP_035892630.1 or WP_035895269.1 or WP_035896572.1 or WP_072011410.1 | -
4-hydroxyphenylacetaldehyde transport via diffusion (extracellular to periplasm) | 4-Hydroxyphenylacetaldehyde [extracellular space] <-> 4-Hydroxyphenylacetaldehyde [periplasm] | several | - | WP_035892416.1 or WP_035892630.1 or WP_035895269.1 or WP_035896572.1 or WP_072011410.1 | -
LalaDgluMdapDala (pentapeptide) transport via diffusion (extracellular to periplasm) | L-alanine-D-glutamate-meso-2,6-diaminoheptanedioate-D-alanine [extracellular space] <-> L-alanine-D-glutamate-meso-2,6-diaminoheptanedioate-D-alanine [periplasm] | several | - | WP_035892416.1 or WP_035892630.1 or WP_035895269.1 or WP_035896572.1 or WP_072011410.1 | -
5-Dehydro-D-gluconate transport via diffusion (extracellular to periplasm) | 5-Dehydro-D-gluconate [extracellular space] <-> 5-Dehydro-D-gluconate [periplasm] | several | - | WP_035892416.1 or WP_035892630.1 or WP_035895269.1 or WP_035896572.1 or WP_072011410.1 | -
4-aminobutyrate transport via diffusion (extracellular to periplasm) | 4-Aminobutanoate [extracellular space] <-> 4-Aminobutanoate [periplasm] | several | - | WP_035892416.1 or WP_035892630.1 or WP_035895269.1 or WP_035896572.1 or WP_072011410.1 | -
Acetaldehyde transport via diffusion (extracellular to periplasm) | Acetaldehyde [extracellular space] <-> Acetaldehyde [periplasm] | several | - | WP_035892416.1 or WP_035892630.1 or WP_035895269.1 or WP_035896572.1 or WP_072011410.1 | -
N-acetyl-D-galactosamine 1-phosphate transport via diffusion (extracellular to periplasm) | N-Acetyl-D-galactosamine 1-phosphate [extracellular space] <-> N-Acetyl-D-galactosamine 1-phosphate [periplasm] | several | - | WP_035892416.1 or WP_035892630.1 or WP_035895269.1 or WP_035896572.1 or WP_072011410.1 | -
N-acetyl-D-galactosamine transport via diffusion (extracellular to periplasm) | N-Acetyl-D-galactosamine [extracellular space] <-> N-Acetyl-D-galactosamine [periplasm] | several | - | WP_035892416.1 or WP_035892630.1 or WP_035895269.1 or WP_035896572.1 or WP_072011410.1 | -
N-acetyl-D-glucosamine 1-phosphate transport via diffusion (extracellular to periplasm) | N-Acetyl-D-glucosamine 1-phosphate [extracellular space] <-> N-Acetyl-D-glucosamine 1-phosphate [periplasm] | several | - | WP_035892416.1 or WP_035892630.1 or WP_035895269.1 or WP_035896572.1 or WP_072011410.1 | -
N-Acetyl-D-glucosamine transport via diffusion (extracellular to periplasm) | N-Acetyl-D-glucosamine [extracellular space] <-> N-Acetyl-D-glucosamine [periplasm] | several | - | WP_035892416.1 or WP_035892630.1 or WP_035895269.1 or WP_035896572.1 or WP_072011410.1 | -
N-acetyl-D-mannosamine transport via diffusion (extracellular to periplasm) | N-Acetyl-D-mannosamine [extracellular space] <-> N-Acetyl-D-mannosamine [periplasm] | several | - | WP_035892416.1 or WP_035892630.1 or WP_035895269.1 or WP_035896572.1 or WP_072011410.1 | -
N-acetylmuramate transport via diffusion (extracellular to periplasm) | N-Acetylmuramate [extracellular space] -> N-Acetylmuramate [periplasm] | several | - | WP_035892416.1 or WP_035892630.1 or WP_035895269.1 or WP_035896572.1 or WP_072011410.1 | -
O-Acetyl-L-serine transport via diffusion (extracellular to periplasm) | O-Acetyl-L-serine [extracellular space] <-> O-Acetyl-L-serine [periplasm] | several | - | WP_035892416.1 or WP_035892630.1 or WP_035895269.1 or WP_035896572.1 or WP_072011410.1 | -
Acetate transport via diffusion (extracellular to periplasm) | Acetate [extracellular space] <-> Acetate [periplasm] | several | - | WP_035892416.1 or WP_035892630.1 or WP_035893103.1 or WP_035894952.1 or WP_035895269.1 or WP_035896572.1 or WP_072011410.1 | -
Adenine transport via diffusion (extracellular to periplasm) | Adenine [extracellular space] <-> Adenine [periplasm] | several | - | WP_035892416.1 or WP_035892630.1 or WP_035895269.1 or WP_035896572.1 or WP_072011410.1 | -
Agmatine transport via diffusion (extracellular to periplasm) | Agmatine [extracellular space] <-> Agmatine [periplasm] | several | - | WP_035892416.1 or WP_035892630.1 or WP_035895269.1 or WP_035896572.1 or WP_072011410.1 | -
Alpha-ketoglutarate transport via diffusion (extracellular to periplasm) | 2-Oxoglutarate [extracellular space] <-> 2-Oxoglutarate [periplasm] | several | - | WP_035892416.1 or WP_035892630.1 or WP_035895269.1 or WP_035896572.1 or WP_072011410.1 | -
D-alanyl-D-alanine (DalaDala) transport via diffusion (extracellular to periplasm) | D-Alanyl-D-alanine [extracellular space] <-> D-Alanyl-D-alanine [periplasm] | several | - | WP_035892416.1 or WP_035892630.1 or WP_035895269.1 or WP_035896572.1 or WP_072011410.1 | -
L-alanine transport via diffusion (extracellular to periplasm) | L-Alanine [extracellular space] <-> L-Alanine [periplasm] | several | - | WP_035892416.1 or WP_035892630.1 or WP_035895269.1 or WP_035896572.1 or WP_072011410.1 | -
AMP transport via diffusion (extracellular to periplasm) | AMP [extracellular space] <-> AMP [periplasm] | several | - | WP_035892416.1 or WP_035892630.1 or WP_035895269.1 or WP_035896572.1 or WP_072011410.1 | -
GlcNAc-anhMurNAc transport via diffusion (extracellular to periplasm) | N-Acetyl-D-glucosamine(anhydrous)N-Acetylmuramic acid [extracellular space] <-> N-Acetyl-D-glucosamine(anhydrous)N-Acetylmuramic acid [periplasm] | several | - | WP_035892416.1 or WP_035892630.1 or WP_035895269.1 or WP_035896572.1 or WP_072011410.1 | -
L-arabinose transport via diffusion (extracellular to periplasm) | L-Arabinose [extracellular space] <-> L-Arabinose [periplasm] | several | - | WP_035892416.1 or WP_035892630.1 or WP_035895269.1 or WP_035896572.1 or WP_072011410.1 | -
Arbutin transport via diffusion (extracellular to periplasm) | Arbutin [extracellular space] -> Arbutin [periplasm] | several | - | WP_035892630.1 or WP_035895269.1 or WP_035896572.1 | -
L-arginine transport via diffusion (extracellular to periplasm) | L-Arginine [extracellular space] <-> L-Arginine [periplasm] | several | - | WP_035891998.1 or WP_035892416.1 or WP_035892630.1 or WP_035895269.1 or WP_035896572.1 or WP_072011410.1 | -
L-ascorbate transport via diffusion (extracellular to periplasm) | L-Ascorbate [extracellular space] <-> L-Ascorbate [periplasm] | several | - | WP_035892416.1 or WP_035892630.1 or WP_035895269.1 or WP_035896572.1 or WP_072011410.1 | -
L-asparagine transport via diffusion (extracellular to periplasm) | L-Asparagine [extracellular space] <-> L-Asparagine [periplasm] | several | - | WP_035892416.1 or WP_035892630.1 or WP_035895269.1 or WP_035896572.1 or WP_072011410.1 | -
Arsenite transport via diffusion (extracellular to periplasm) | Arsenite [extracellular space] <-> Arsenite [periplasm] | several | - | WP_035892416.1 or WP_035892630.1 or WP_035895269.1 or WP_035896572.1 or WP_072011410.1 | -
L-aspartate transport via diffusion (extracellular to periplasm) | L-Aspartate [extracellular space] <-> L-Aspartate [periplasm] | several | - | WP_035892416.1 or WP_035892630.1 or WP_035895269.1 or WP_035896572.1 or WP_072011410.1 | -
Beta-alanine transport via diffusion (extracellular to periplasm) | Beta-Alanine [extracellular space] <-> Beta-Alanine [periplasm] | several | - | WP_035892416.1 or WP_035892630.1 or WP_035895269.1 or WP_035896572.1 or WP_072011410.1 | -
Butanesulfonate transport via diffusion (extracellular to periplasm) | Butanesulfonate [extracellular space] <-> Butanesulfonate [periplasm] | several | - | WP_035892416.1 or WP_035892630.1 or WP_035893103.1 or WP_035894952.1 or WP_035895269.1 or WP_035896572.1 or WP_072011410.1 | -
Butyrate transport via diffusion (extracellular to periplasm) | Butyrate (n-C4:0) [extracellular space] <-> Butyrate (n-C4:0) [periplasm] | several | - | WP_035892416.1 or WP_035892630.1 or WP_035893103.1 or WP_035894952.1 or WP_035895269.1 or WP_035896572.1 or WP_072011410.1 | -
Calcium (Ca+2) transport via diffusion (extracellular to periplasm) | Calcium [extracellular space] <-> Calcium [periplasm] | several | 3.6.3.8 | WP_035892416.1 or WP_035892630.1 or WP_035893103.1 or WP_035894952.1 or WP_035895269.1 or WP_035896572.1 or WP_072011410.1 | -
Cadmium (Cd+2) transport via diffusion (extracellular to periplasm) | Cadmium [extracellular space] <-> Cadmium [periplasm] | several | - | WP_035892416.1 or WP_035892630.1 or WP_035893103.1 or WP_035894952.1 or WP_035895269.1 or WP_035896572.1 or WP_072011410.1 | -
L-Cysteinylglycine transport via diffusion (extracellular to periplasm) | Cys-Gly [extracellular space] <-> Cys-Gly [periplasm] | several | - | WP_035892416.1 or WP_035892630.1 or WP_035895269.1 or WP_035896572.1 or WP_072011410.1 | -
Choline transport via diffusion (extracellular to periplasm) | Choline [extracellular space] <-> Choline [periplasm] | several | - | WP_035892416.1 or WP_035892630.1 or WP_035895269.1 or WP_035896572.1 or WP_072011410.1 | -
Chitobiose transport via diffusion (extracellular to periplasm) | N,N'-diacetylchitobiose [extracellular space] <-> N,N'-diacetylchitobiose [periplasm] | several | - | WP_035892630.1 or WP_035895269.1 or WP_035896572.1 | -
Cellobiose transport transport via diffusion extracellular to periplasm | Cellobiose [extracellular space] <-> Cellobiose [periplasm] | several | - | WP_035892630.1 or WP_035894024.1 or WP_035895269.1 or WP_035895641.1 or WP_035896572.1 or WP_035896775.1 | -
Cellobiose transport via permease | Cellobiose [periplasm] -> Cellobiose [cytosol] | several | - | WP_035895072.1 | -
Chloride (Cl-1) transport via diffusion (extracellular to periplasm) | Chloride [extracellular space] <-> Chloride [periplasm] | several | - | WP_035892416.1 or WP_035892630.1 or WP_035893103.1 or WP_035894952.1 or WP_035895269.1 or WP_035896572.1 or WP_072011410.1 | -
CMP transport via diffusion (extracellular to periplasm) | CMP [extracellular space] <-> CMP [periplasm] | several | - | WP_035892416.1 or WP_035892630.1 or WP_035895269.1 or WP_035896572.1 or WP_072011410.1 | -
Chloramphenicol transport via diffusion (extracellular to periplasm) | Chloramphenicol [extracellular space] <-> Chloramphenicol [periplasm] | several | - | WP_035892630.1 or WP_035895269.1 or WP_035896572.1 | -
CO2 transport via diffusion (extracellular to periplasm) | CO2 [extracellular space] <-> CO2 [periplasm] | several | - | WP_035892416.1 or WP_035892630.1 or WP_035893103.1 or WP_035894952.1 or WP_035895269.1 or WP_035896572.1 or WP_072011410.1 | -
Cobalt (Co+2) transport via diffusion (extracellular to periplasm) | Co2+ [extracellular space] <-> Co2+ [periplasm] | several | - | WP_035892416.1 or WP_035892630.1 or WP_035893103.1 or WP_035894952.1 or WP_035895269.1 or WP_035896572.1 or WP_072011410.1 | -
L-carnitine transport via diffusion (extracellular to periplasm) | L-Carnitine [extracellular space] <-> L-Carnitine [periplasm] | several | - | WP_035892416.1 or WP_035892630.1 or WP_035895269.1 or WP_035896572.1 or WP_072011410.1 | -
Cytosine transport via diffusion (extracellular to periplasm) | Cytosine [extracellular space] <-> Cytosine [periplasm] | several | - | WP_035892416.1 or WP_035892630.1 or WP_035895269.1 or WP_035896572.1 or WP_072011410.1 | -
Copper (Cu+2) transport via diffusion (extracellular to periplasm) | Cu2+ [extracellular space] <-> Cu2+ [periplasm] | several | - | WP_035892416.1 or WP_035892630.1 or WP_035893103.1 or WP_035894952.1 or WP_035895269.1 or WP_035896572.1 or WP_072011410.1 | -
Copper (Cu+1) transport via diffusion (extracellular to periplasm) | Cu+ [extracellular space] <-> Cu+ [periplasm] | several | - | WP_035892416.1 or WP_035892630.1 or WP_035893103.1 or WP_035894952.1 or WP_035895269.1 or WP_035896572.1 or WP_072011410.1 | -
Cyanide transport via diffusion (extracellular to periplasm) | Hydrogen cyanide [extracellular space] <-> Hydrogen cyanide [periplasm] | several | - | WP_035892416.1 or WP_035892630.1 or WP_035895269.1 or WP_035896572.1 or WP_072011410.1 | -
Cyanate transport via diffusion (extracellular to periplasm) | Cyanate [extracellular space] <-> Cyanate [periplasm] | several | - | WP_035892416.1 or WP_035892630.1 or WP_035895269.1 or WP_035896572.1 or WP_072011410.1 | -
D-cysteine transport via diffusion (extracellular to periplasm) | D-Cysteine [extracellular space] <-> D-Cysteine [periplasm] | several | - | WP_035892416.1 or WP_035892630.1 or WP_035895269.1 or WP_035896572.1 or WP_072011410.1 | -
L-cysteine transport via diffusion (extracellular to periplasm) | L-Cysteine [extracellular space] <-> L-Cysteine [periplasm] | several | - | WP_035892416.1 or WP_035892630.1 or WP_035895269.1 or WP_035896572.1 or WP_072011410.1 | -
Cytidine transport via diffusion (extracellular to periplasm) | Cytidine [extracellular space] <-> Cytidine [periplasm] | several | - | WP_035892416.1 or WP_035892630.1 or WP_035895269.1 or WP_035896572.1 or WP_072011410.1 | -
D-Alanine transport via diffusion (extracellular to periplasm) | D-Alanine [extracellular space] <-> D-Alanine [periplasm] | several | - | WP_035892416.1 or WP_035892630.1 or WP_035895269.1 or WP_035896572.1 or WP_072011410.1 | -
DAMP transport via diffusion (extracellular to periplasm) | DAMP [extracellular space] <-> DAMP [periplasm] | several | - | WP_035892416.1 or WP_035892630.1 or WP_035895269.1 or WP_035896572.1 or WP_072011410.1 | -
1,5-Diaminopentane transport via diffusion (extracellular to periplasm) | 1,5-Diaminopentane [extracellular space] <-> 1,5-Diaminopentane [periplasm] | several | - | WP_035892416.1 or WP_035892630.1 or WP_035895269.1 or WP_035896572.1 or WP_072011410.1 | -
D-arabinose transport via diffusion (extracellular to periplasm) | D Arabinose [extracellular space] <-> D Arabinose [periplasm] | several | - | WP_035892630.1 or WP_035894024.1 or WP_035895269.1 or WP_035895641.1 or WP_035896572.1 or WP_035896775.1 | -
Decanoate transport via diffusion (extracellular to periplasm) | Decanoate (n-C10:0) [extracellular space] <-> Decanoate (n-C10:0) [periplasm] | several | - | WP_035892416.1 or WP_035892630.1 or WP_035895269.1 or WP_035896572.1 or WP_072011410.1 | -
DCMP transport via diffusion (extracellular to periplasm) | DCMP [extracellular space] <-> DCMP [periplasm] | several | - | WP_035892416.1 or WP_035892630.1 or WP_035895269.1 or WP_035896572.1 or WP_072011410.1 | -
2-dehydro-3-deoxy-D-gluconate transport via diffusion (extracellular to periplasm) | 2-Dehydro-3-deoxy-D-gluconate [extracellular space] <-> 2-Dehydro-3-deoxy-D-gluconate [periplasm] | several | - | WP_035892416.1 or WP_035892630.1 or WP_035895269.1 or WP_035896572.1 or WP_072011410.1 | -
DGMP transport via diffusion (extracellular to periplasm) | DGMP [extracellular space] <-> DGMP [periplasm] | several | - | WP_035892416.1 or WP_035892630.1 or WP_035895269.1 or WP_035896572.1 or WP_072011410.1 | -
Deoxyguanosine transport via diffusion (extracellular to periplasm) | Deoxyguanosine [extracellular space] <-> Deoxyguanosine [periplasm] | several | - | WP_035892416.1 or WP_035892630.1 or WP_035895269.1 or WP_035896572.1 or WP_072011410.1 | -
Dihydroxyacetone transport via diffusion (extracellular to periplasm) | Dihydroxyacetone [extracellular space] <-> Dihydroxyacetone [periplasm] | several | - | WP_035892416.1 or WP_035892630.1 or WP_035895269.1 or WP_035896572.1 or WP_072011410.1 | -
DIMP transport via diffusion (extracellular to periplasm) | DIMP [extracellular space] <-> DIMP [periplasm] | several | - | WP_035892416.1 or WP_035892630.1 or WP_035895269.1 or WP_035896572.1 or WP_072011410.1 | -
Deoxyinosine transport via diffusion (extracellular to periplasm) | Deoxyinosine [extracellular space] <-> Deoxyinosine [periplasm] | several | - | WP_035892416.1 or WP_035892630.1 or WP_035895269.1 or WP_035896572.1 or WP_072011410.1 | -
D-lactate transport via diffusion (extracellular to periplasm) | D-Lactate [extracellular space] <-> D-Lactate [periplasm] | several | - | WP_035892416.1 or WP_035892630.1 or WP_035895269.1 or WP_035896572.1 or WP_072011410.1 | -
Dimethyl sulfoxide transport via diffusion (extracellular to periplasm) | Dimethyl sulfoxide [extracellular space] <-> Dimethyl sulfoxide [periplasm] | several | - | WP_035892416.1 or WP_035892630.1 or WP_035895269.1 or WP_035896572.1 or WP_072011410.1 | -
Dimethyl sulfide transport via diffusion (extracellular to periplasm) | Dimethyl sulfide [extracellular space] <-> Dimethyl sulfide [periplasm] | several | - | WP_035892416.1 or WP_035892630.1 or WP_035895269.1 or WP_035896572.1 or WP_072011410.1 | -
Dopamine transport via diffusion (extracellular to periplasm) | Dopamine [extracellular space] <-> Dopamine [periplasm] | several | - | WP_035892416.1 or WP_035892630.1 or WP_035895269.1 or WP_035896572.1 or WP_072011410.1 | -
Doxorubicin transport via diffusion (extracellular to periplasm) | Doxorubicin [extracellular space] <-> Doxorubicin [periplasm] | several | - | WP_035892630.1 or WP_035895269.1 or WP_035896572.1 | -
D-serine transport via diffusion (extracellular to periplasm) | D-Serine [extracellular space] <-> D-Serine [periplasm] | several | - | WP_035892416.1 or WP_035892630.1 or WP_035895269.1 or WP_035896572.1 or WP_072011410.1 | -
DTMP transport via diffusion (extracellular to periplasm) | DTMP [extracellular space] <-> DTMP [periplasm] | several | - | WP_035892416.1 or WP_035892630.1 or WP_035895269.1 or WP_035896572.1 or WP_072011410.1 | -
DUMP transport via diffusion (extracellular to periplasm) | DUMP [extracellular space] <-> DUMP [periplasm] | several | - | WP_035892416.1 or WP_035892630.1 or WP_035895269.1 or WP_035896572.1 or WP_072011410.1 | -
Ethanolamine transport via diffusion (extracellular) | Ethanolamine [extracellular space] <-> Ethanolamine [periplasm] | several | - | WP_035892416.1 or WP_035892630.1 or WP_035895269.1 or WP_035896572.1 or WP_072011410.1 | -
Ethanesulfonate transport via diffusion (extracellular to periplasm) | Ethanesulfonate [extracellular space] <-> Ethanesulfonate [periplasm] | several | - | WP_035892416.1 or WP_035892630.1 or WP_035893103.1 or WP_035894952.1 or WP_035895269.1 or WP_035896572.1 or WP_072011410.1 | -
Ethanol transport via diffusion (extracellular to periplasm) | Ethanol [extracellular space] <-> Ethanol [periplasm] | several | - | WP_035892416.1 or WP_035892630.1 or WP_035893103.1 or WP_035894952.1 or WP_035895269.1 or WP_035896572.1 or WP_072011410.1 | -
Fructose 6-phosphate transport via diffusion (extracellular to periplasm) | D-Fructose 6-phosphate [extracellular space] <-> D-Fructose 6-phosphate [periplasm] | several | - | WP_035892416.1 or WP_035892630.1 or WP_035895269.1 or WP_035896572.1 or WP_072011410.1 | -
Formaldehyde transport via diffusion (extracellular to periplasm) | Formaldehyde [extracellular space] <-> Formaldehyde [periplasm] | several | - | WP_035892416.1 or WP_035892630.1 or WP_035895269.1 or WP_035896572.1 or WP_072011410.1 | -
Iron (II) transport via diffusion (extracellular to periplasm) | Fe2+ [extracellular space] <-> Fe2+ [periplasm] | several | - | WP_035892416.1 or WP_035892630.1 or WP_035893103.1 or WP_035894952.1 or WP_035895269.1 or WP_035896572.1 or WP_072011410.1 | -
Iron (III) transport via diffusion (extracellular to periplasm) | Fe3+ [extracellular space] <-> Fe3+ [periplasm] | several | - | WP_035892416.1 or WP_035892630.1 or WP_035893103.1 or WP_035894952.1 or WP_035895269.1 or WP_035896572.1 or WP_072011410.1 | -
Formate transport via diffusion (extracellular to periplasm) | Formate [extracellular space] <-> Formate [periplasm] | several | - | WP_035892416.1 or WP_035892630.1 or WP_035893103.1 or WP_035894952.1 or WP_035895269.1 or WP_035896572.1 or WP_072011410.1 | -
D-fructose transport via diffusion (extracellular to periplasm) | D-Fructose [extracellular space] <-> D-Fructose [periplasm] | several | - | WP_035892416.1 or WP_035892630.1 or WP_035895269.1 or WP_035896572.1 or WP_072011410.1 | -
D-fructuronate transport via diffusion (extracellular) | D-Fructuronate [extracellular space] <-> D-Fructuronate [periplasm] | several | - | WP_035892416.1 or WP_035892630.1 or WP_035895269.1 or WP_035896572.1 or WP_072011410.1 | -
L-fucose transport via diffusion (extracellular to periplasm) | L-Fucose [extracellular space] <-> L-Fucose [periplasm] | several | - | WP_035892416.1 or WP_035892630.1 or WP_035895269.1 or WP_035896572.1 or WP_072011410.1 | -
Fumarate transport via diffusion (extracellular to periplasm) | Fumarate [extracellular space] <-> Fumarate [periplasm] | several | - | WP_035892416.1 or WP_035892630.1 or WP_035895269.1 or WP_035896572.1 or WP_072011410.1 | -
Fusidic acid transport via diffusion (extracellular to periplasm) | Fusidic acid [extracellular space] <-> Fusidic acid [periplasm] | several | - | WP_035892630.1 or WP_035895269.1 or WP_035896572.1 | -
D-glucose 1-phosphate transport via diffusion | D-Glucose 1-phosphate [extracellular space] <-> D-Glucose 1-phosphate [periplasm] | several | - | WP_035892416.1 or WP_035892630.1 or WP_035895269.1 or WP_035896572.1 or WP_072011410.1 | -
Glycero-3-phosphocholine transport via diffusion (extracellular to periplasm) | Sn-Glycero-3-phosphocholine [extracellular space] <-> Sn-Glycero-3-phosphocholine [periplasm] | several | - | WP_035892416.1 or WP_035892630.1 or WP_035895269.1 or WP_035896572.1 or WP_072011410.1 | -
Glycero-3-phosphoethanolamine transport via diffusion (extracellular to periplasm) | Sn-Glycero-3-phosphoethanolamine [extracellular space] <-> Sn-Glycero-3-phosphoethanolamine [periplasm] | several | - | WP_035892416.1 or WP_035892630.1 or WP_035895269.1 or WP_035896572.1 or WP_072011410.1 | -
Glycerophoglycerol transport via diffusion (extracellular to periplasm) | Glycerophosphoglycerol [extracellular space] <-> Glycerophosphoglycerol [periplasm] | several | - | WP_035892416.1 or WP_035892630.1 or WP_035895269.1 or WP_035896572.1 or WP_072011410.1 | -
Glycero-3-phospho-1-inositol transport via diffusion (extracellular to periplasm) | Sn-Glycero-3-phospho-1-inositol [extracellular space] <-> Sn-Glycero-3-phospho-1-inositol [periplasm] | several | - | WP_035892416.1 or WP_035892630.1 or WP_035895269.1 or WP_035896572.1 or WP_072011410.1 | -
Glycerophosphserine transport via diffusion (extracellular to periplasm) | Glycerophosphoserine [extracellular space] <-> Glycerophosphoserine [periplasm] | several | - | WP_035892416.1 or WP_035892630.1 or WP_035895269.1 or WP_035896572.1 or WP_072011410.1 | -
Glucose 6-phosphate transport via diffusion (extracellular to periplasm) | D-Glucose 6-phosphate [extracellular space] <-> D-Glucose 6-phosphate [periplasm] | several | - | WP_035892416.1 or WP_035892630.1 or WP_035895269.1 or WP_035896572.1 or WP_072011410.1 | -
D-galactose 1-phosphate transport via diffusion (extracellular to periplasm) | Alpha-D-Galactose 1-phosphate [extracellular space] <-> Alpha-D-Galactose 1-phosphate [periplasm] | several | - | WP_035892416.1 or WP_035892630.1 or WP_035895269.1 or WP_035896572.1 or WP_072011410.1 | -
Beta D-galactose transport via diffusion (extracellular to periplasm) | Beta D-Galactose [extracellular space] <-> Beta D-Galactose [periplasm] | several | - | WP_035892416.1 or WP_035892630.1 or WP_035895269.1 or WP_035896572.1 or WP_072011410.1 | -
L-galactonate transport via diffusion (extracellular to periplasm) | L-Galactonate [extracellular space] <-> L-Galactonate [periplasm] | several | - | WP_035892416.1 or WP_035892630.1 or WP_035895269.1 or WP_035896572.1 or WP_072011410.1 | -
D-galactonate transport via diffusion (extracellular to periplasm) | D-Galactonate [extracellular space] <-> D-Galactonate [periplasm] | several | - | WP_035892416.1 or WP_035892630.1 or WP_035895269.1 or WP_035896572.1 or WP_072011410.1 | -
D-galactarte transport via diffusion (extracellular to periplasm) | D-Galactarate [extracellular space] <-> D-Galactarate [periplasm] | several | - | WP_035892416.1 or WP_035892630.1 or WP_035895269.1 or WP_035896572.1 or WP_072011410.1 | -
D-galactose transport via diffusion (extracellular to periplasm) | D-Galactose [extracellular space] <-> D-Galactose [periplasm] | several | - | WP_035892416.1 or WP_035892630.1 or WP_035895269.1 or WP_035896572.1 or WP_072011410.1 | -
D-galacturonate transport via diffusion (extracellular to periplasm) | D-Galacturonate [extracellular space] <-> D-Galacturonate [periplasm] | several | - | WP_035892416.1 or WP_035892630.1 or WP_035893103.1 or WP_035894952.1 or WP_035895269.1 or WP_035896572.1 or WP_072011410.1 | -
D-glucosamine 6-phosphate transport via diffusion (extracellular to periplasm) | D-Glucosamine 6-phosphate [extracellular space] <-> D-Glucosamine 6-phosphate [periplasm] | several | - | WP_035892416.1 or WP_035892630.1 or WP_035895269.1 or WP_035896572.1 or WP_072011410.1 | -
D-glucosamine transport via diffusion (extracellular to periplasm) | D-Glucosamine [extracellular space] <-> D-Glucosamine [periplasm] | several | - | WP_035892416.1 or WP_035892630.1 or WP_035895269.1 or WP_035896572.1 or WP_072011410.1 | -
GDP transport via diffusion (extracellular to periplasm) | GDP [extracellular space] <-> GDP [periplasm] | several | - | WP_035892416.1 or WP_035892630.1 or WP_035895269.1 or WP_035896572.1 or WP_072011410.1 | -
D-gluconate transport via diffusion (extracellular to periplasm) | D-Gluconate [extracellular space] <-> D-Gluconate [periplasm] | several | - | WP_035892416.1 or WP_035892630.1 or WP_035895269.1 or WP_035896572.1 or WP_072011410.1 | -
D-glucarate transport via diffusion (extracellular to periplasm) | D-Glucarate [extracellular space] <-> D-Glucarate [periplasm] | several | - | WP_035892416.1 or WP_035892630.1 or WP_035895269.1 or WP_035896572.1 or WP_072011410.1 | -
Glucose transport via diffusion (extracellular to periplasm) | D-Glucose [extracellular space] <-> D-Glucose [periplasm] | several | - | WP_035891865.1 or WP_035892416.1 or WP_035892630.1 or WP_035895269.1 or WP_035896572.1 or WP_035896872.1 or WP_072011410.1 | -
D-glucuronate 1-phosphate transport via diffusion (extracellular to periplasm) | D-Glucuronate 1-phosphate [extracellular space] <-> D-Glucuronate 1-phosphate [periplasm] | several | - | WP_035892416.1 or WP_035892630.1 or WP_035895269.1 or WP_035896572.1 or WP_072011410.1 | -
D-glucuronat transport via diffusion (extracellular to periplasm) | D-Glucuronate [extracellular space] <-> D-Glucuronate [periplasm] | several | - | WP_035892416.1 or WP_035892630.1 or WP_035893103.1 or WP_035894952.1 or WP_035895269.1 or WP_035896572.1 or WP_072011410.1 | -
L-glutamine transport via diffusion (extracellular to periplasm) | L-Glutamine [extracellular space] <-> L-Glutamine [periplasm] | several | - | WP_035892416.1 or WP_035892630.1 or WP_035895269.1 or WP_035896572.1 or WP_072011410.1 | -
L-glutamate transport via diffusion (extracellular to periplasm) | L-Glutamate [extracellular space] <-> L-Glutamate [periplasm] | several | - | WP_035892416.1 or WP_035892630.1 or WP_035895269.1 or WP_035896572.1 or WP_072011410.1 | -
Glyceraldehyde transport via diffusion (extracellular to periplasm) | D-Glyceraldehyde [extracellular space] <-> D-Glyceraldehyde [periplasm] | several | - | WP_035892416.1 or WP_035892630.1 or WP_035895269.1 or WP_035896572.1 or WP_072011410.1 | -
Glycine betaine transport via diffusion (extracellular to periplasm) | Glycine betaine [extracellular space] <-> Glycine betaine [periplasm] | several | - | WP_035892416.1 or WP_035892630.1 or WP_035895269.1 or WP_035896572.1 or WP_072011410.1 | -
Glycerol-2-phosphate transport via diffusion (extracellular to periplasm) | Glycerol 2-phosphate [extracellular space] <-> Glycerol 2-phosphate [periplasm] | several | - | WP_035892416.1 or WP_035892630.1 or WP_035895269.1 or WP_035896572.1 or WP_072011410.1 | -
Glycerol-3-phosphate transport via diffusion (extracellular to periplasm) | Glycerol 3-phosphate [extracellular space] <-> Glycerol 3-phosphate [periplasm] | several | - | WP_035892416.1 or WP_035892630.1 or WP_035895269.1 or WP_035896572.1 or WP_072011410.1 | -
D-glycerate transport via diffusion (extracellular to periplasm) | (R)-Glycerate [extracellular space] <-> (R)-Glycerate [periplasm] | several | - | WP_035892416.1 or WP_035892630.1 or WP_035895269.1 or WP_035896572.1 or WP_072011410.1 | -